Murein Recycling in Dubosiella newyorkensis NYU BL A4
Subsystem of EMBL GEMs Dubosiella newyorkensis NYU BL A4, a genome-scale metabolic model of Dubosiella newyorkensis NYU BL A4. It holds 4 reactions and 1 gene.
The model file names no subsystems; reactions are grouped by the subsystem or pathway that their identifiers have in BiGG, VMH, KEGG or MetaCyc, so a group may be only a fragment of its pathway.

1. Murein L,D-endopeptidase (murein5px3p) (periplasm) (MLDEP2pp)
   H2O + Two disacharide linked murein units, pentapeptide corsslinked tripeptide (A2pm->A2pm) (middle of chain) → Two linked disacharide pentapeptide and tripeptide murein units (uncrosslinked, middle of chain)  (periplasm)
   Genes: BO225_RS01030

2. Murein lytic transglycosylase (murein4p3p) (periplasm) (MLTGY2pp)
   Two linked disacharide tetrapeptide and tripeptide murein units (uncrosslinked, middle of chain) → N-Acetyl-D-glucosamine(anhydrous)N-Acetylmuramyl-tripeptide + N-Acetyl-D-glucosamine(anhydrous)N-Acetylmuramyl-tetrapeptide  (periplasm)

3. N-Acetyl-D-glucosamine(anhydrous)N-Acetylmuramyl-tripeptide amidase (periplasm) (AGM3PApp)
   N-Acetyl-D-glucosamine(anhydrous)N-Acetylmuramyl-tripeptide + H2O → L-alanine-D-glutamate-meso-2,6-diaminoheptanedioate + N-Acetyl-D-glucosamine(anhydrous)N-Acetylmuramic acid  (periplasm)

4. N-Acetyl-D-glucosamine(anhydrous)N-Acetylmuramyl-tetrapeptide amidase (periplasm) (AGM4PApp)
   N-Acetyl-D-glucosamine(anhydrous)N-Acetylmuramyl-tetrapeptide + H2O → L-alanine-D-glutamate-meso-2,6-diaminoheptanedioate-D-alanine + N-Acetyl-D-glucosamine(anhydrous)N-Acetylmuramic acid  (periplasm)